Pathway: Lysine degradation - Bacteroides ovatus
KEGG pathway boa00310
Organism: Bacteroides ovatus (Prokaryotes > Bacteria > Bacteroidota > Bacteroides)
The steps and any description are KEGG's general ones. This genome's genes are matched to them by orthology.
Class: Metabolism > Amino acid metabolism

Reactions
- [Dihydrolipoyllysine-residue succinyltransferase] S-glutaryldihydrolipoyllysine => Glutaryl-CoA. Glutaryl-CoA + Enzyme N6-(dihydrolipoyl)lysine <=> CoA + [Dihydrolipoyllysine-residue succinyltransferase] S-glutaryldihydrolipoyllysine (R02571, EC 2.3.1.61). Catalysed by 2-oxoglutarate dehydrogenase E2 component (dihydrolipoamide succinyltransferase): pdhC (Bovatus_00156).
- Enzyme N6-(dihydrolipoyl)lysine => Enzyme N6-(lipoyl)lysine. Enzyme N6-(dihydrolipoyl)lysine + NAD+ <=> Enzyme N6-(lipoyl)lysine + NADH + H+ (R07618, EC 1.8.1.4). Catalysed by dihydrolipoyl dehydrogenase: lpd (Bovatus_00154), Bovatus_03272.
- L-Lysine <=> (3S)-3,6-Diaminohexanoate (R00461, EC 5.4.3.2). Catalysed by lysine 2,3-aminomutase: eam (Bovatus_04693).
